Organism: Limisphaera ngatamarikiensis. Proteins placed by automatic annotation (unreviewed entries).

Sub-pathway: prephenate from chorismate
Step 1 of 1: chorismate mutase (EC 5.4.99.5); prephenate dehydratase (EC 4.2.1.51). Genes: pheA (G4L39_08890, A0A6M1S2B1)
  chorismate = prephenate [RHEA:13897]
  prephenate + H(+) = 3-phenylpyruvate + CO2 + H2O [RHEA:21648]

Pathway: prephenate biosynthesis (metabolic intermediate biosynthesis) in Limisphaera ngatamarikiensis.
